A KEGG organism pathway
Organism: Pandoraea apista (Prokaryotes > Bacteria > Betaproteobacteria > Pandoraea)
The steps and any description are KEGG's general ones. This genome's genes are matched to them by orthology.

Genes:
* SG18_04155: ribonuclease III [K03685; EC 3.1.26.3]
* SG18_16115: oligoribonuclease [K13288; EC 3.1.-.-]

The pathway described above: Ribosome biogenesis in eukaryotes - Pandoraea apista
KEGG pathway papi03008
Class: Genetic Information Processing > Translation
